L-alanine degradation via dehydrogenase pathway in Carbonactinospora thermoautotrophica

Class: Amino-acid degradation. Proteins placed by automatic annotation (unreviewed entries).

Sub-pathway: NH(3) and pyruvate from L-alanine
Step 1 of 1: alanine dehydrogenase (EC 1.4.1.1). Genes: LI90_4220 (A0A132MJ98), LI90_1849 (A0A132N5H3)
  L-alanine + NAD(+) + H2O = pyruvate + NH4(+) + NADH + H(+) [RHEA:18405]
